Organism: Zoysia japonica ssp. nagirizaki
Source: MapMan bin assignment (PLAZA 5.0)

Arginine decarboxylase (2):
Zjn_sc00067.1.g02230.1.sm.mk, Zjn_sc00141.1.g00060.1.sm.mk

Agmatine iminohydrolase (3):
Zjn_sc00006.1.g01190.1.sm.mkhc, Zjn_sc00194.1.g00170.1.sm.mk, Zjn_sc00194.1.g00180.1.sm.mkhc

N-carbamoylputrescine amidohydrolase (2):
Zjn_sc00017.1.g04010.1.sm.mkhc, Zjn_sc00020.1.g01780.1.sm.mkhc

MapMan bin: Polyamine metabolism > putrescine biosynthesis > plastidial/nuclear pathway
Identifier: 8.1.1
Parent bin: Polyamine metabolism > putrescine biosynthesis
Child terms with annotated genes: Polyamine metabolism > putrescine biosynthesis > plastidial/nuclear pathway > arginine decarboxylase (2); Polyamine metabolism > putrescine biosynthesis > plastidial/nuclear pathway > agmatine iminohydrolase (3); Polyamine metabolism > putrescine biosynthesis > plastidial/nuclear pathway > N-carbamoylputrescine amidohydrolase (2)
